Selenocysteinyl-tRNA(Sec) biosynthesis in Azohydromonas caseinilytica

Class: Aminoacyl-tRNA biosynthesis. Proteins placed by automatic annotation (unreviewed entries).

Sub-pathway: L-seryl-tRNA(Sec) from L-serine and tRNA(Sec)
Step 1 of 1: serine--tRNA ligase (EC 6.1.1.11). Genes: serS (HHL10_22505, A0A848FC21)
  tRNA(Sec) + L-serine + ATP = L-seryl-tRNA(Sec) + AMP + diphosphate + H(+) [RHEA:42580]
  tRNA(Ser) + L-serine + ATP = L-seryl-tRNA(Ser) + AMP + diphosphate + H(+) [RHEA:12292]
